Organism: Dioscorea dumetorum
Source: MapMan bin assignment (PLAZA 5.0)

Genes assigned to this bin (1):
- DDU521G0032

MapMan bin: Photosynthesis > photophosphorylation > photosystem II > assembly > HCF244-OHP assembly factor complex > component OHP2
Identifier: 1.1.1.3.7.3
Parent bin: Photosynthesis > photophosphorylation > photosystem II > assembly > HCF244-OHP assembly factor complex
